tetradecanoate biosynthesis (mitochondria)

Organism: Zea mays
Source: CornCyc table of 20230103 (computationally predicted pathway/genome database)

Identifier: PWY66-430
Synonyms: myristic acid biosynthesis (mitochondria); myristate biosynthesis (mitochondria); fatty acid biosynthesis (type II fatty acid synthase); fatty acid biosynthesis (mitochondria)
Pathway class: Fatty Acid Biosynthesis
Linked pathways: an octanoyl-[acp] -> lipoate biosynthesis and incorporation I
Expected taxonomic range: Eukaryota
References: PMID 11094259, 10446384, 15952903, 17112527, 9187370, 2137086, 9037098, 10671542

Summary (from the reference record of this pathway):
General Background Fatty acids are key building blocks for the phospholipid components of cell membranes. They are also determinants of intracellular communication in the form of lipid second messengers [PMID 11094259] and fatty acyl moieties of proteins that modify their location and function [PMID 10446384]. There are two basic types of fatty acid biosynthesis systems, named type I and type II. Type I systems are found in lower eukaryotes and animals, while type II systems are found in bacteria, plants [PMID 15952903], parasites of the Apicomplexa phylum [PMID 17112527] and mitochondria [PMID 12882974, 12654921]. Thus both systems operate in animals - the type I system in the cytosol, (see palmitate biosynthesis (cytoplasm)), and the type II system in the mitochondria (this pathway). The main difference between the two systems is that type I systems consist of one (in the case of animals) or two (in the case of fungi) large multifunctional gene products that form a single complex that contains all of the reaction centers required to produce a fatty acid (see fatty acid synthase from Homo sapiens), while in type II systems the different reactions are catalyzed by a series of individual soluble proteins that are each encoded by a discrete gene, and the pathway intermediates are transferred between the enzymes as thioesters of a soluble [acyl-carrier protein]. About This Pathway The contribution of the mitochondrial pathway counts for only a few percentage of the overall cellular fatty acid biosynthesis, as the bulk of endogenously derived fatty acids is synthesized in the cytosol by the type I fatty acid synthase system [PMID 9187370]. The mitochondrial pathway is believed to provide the octanoyl group that is required for the endogenous synthesis of (R)-lipoate. Additionally there is putative evidence suggesting its involvement in remodeling of cardiolipins [PMID 1397269, 8595652]. The mitochondrial FAS pathway is indespensible, as demonstrated by the observation that the inactivation of any FAS II gene in yeast results in the loss of mitochondrially encoded cytochromes and ultimately in a respiratory-deficient phenotype. The pathway starts with malonyl-[acp], whose production is described in the pathway fatty acid biosynthesis initiation (mitochondria). The malonyl moiety is attached to the mitochondrial acyl carrier protein, which is encoded by the HS00112 gene. The four steps of the iterative fatty acid biosynthesis process - malonyltransfer, reduction of the oxo group to a 3R hydroxy group, dehydration, which forms a trans double bond, and reduction of this bond, are carried out by the 3-oxoacyl-[acyl-carrier protein] reductase (a heterotetramer encoded by a HS03575 and HS07256 genes), a hydroxyacyl-thioester dehydratase type 2 (encoded by G66-33210), a mitochondrial trans-2-enoyl-[acyl-carrier protein] reductase (encoded by HS04010), and a mitochondrial 3-oxoacyl-[acyl-carrier-protein] synthase (encoded by HS07707). While all enzymes have been shown to act with substrates having chain lengths up to 16 carbon atoms, the physiological relevance of products longer than octanoate (used as a precursor for (R)-lipoate biosynthesis), however, is not clear. The final product of this pathway is tetradecanoate, based on an observation reported from Neurospora crassa [PMID 2137086]. Some studies reported that plant mitochondria also produce palmitate [PMID 9037098] and even stearate [PMID 10671542]. Simlar reports have not been made for the mammalian system.

Steps:
1. an acetoacetyl-[acp] + NADPH + H+ => a (3R)-3-hydroxybutanoyl-[acp] + NADP+ (EC 1.1.1.100; RXN-9514)
   enzyme: 3-oxoacyl-[acyl-carrier-protein] reductase, encoded by Zm00001eb420880, Zm00001eb387330, Zm00001eb378920, Zm00001eb243890, Zm00001eb241560, Zm00001eb086000, Zm00001eb035040
2. a (3R)-3-hydroxybutanoyl-[acp] => H2O + a (2E)-but-2-enoyl-[acp] (EC 4.2.1.59; 4.2.1.58-RXN)
   enzyme: 3-hydroxyacyl-[acyl-carrier-protein] dehydratase, encoded by Zm00001eb348600, Zm00001eb281830, Zm00001eb170970
3. a (2E)-but-2-enoyl-[acp] + NADPH + H+ => a butanoyl-[acp] + NADP+ (EC 1.3.1.39, 1.3.1.10; RXN-9515)
   enzyme: enoyl-[acyl-carrier-protein] reductase (NADPH, Re-specific), encoded by Zm00001eb171040
4. a butanoyl-[acp] + malonyl-CoA + H+ => a 3-oxohexanoyl-[acp] + CO2 + coenzyme A (EC 2.3.1.86; RXN-9648)
   no enzyme is linked to this step in the database
5. a 3-oxohexanoyl-[acp] + NADPH + H+ => a (3R)-3-hydroxyhexanoyl-[acp] + NADP+ (EC 1.1.1.100; RXN-9518)
   enzyme: 3-oxoacyl-[acyl-carrier-protein] reductase, encoded by Zm00001eb420880, Zm00001eb387330, Zm00001eb378920, Zm00001eb243890, Zm00001eb241560, Zm00001eb086000, Zm00001eb035040
6. a (3R)-3-hydroxyhexanoyl-[acp] => a (2E)-hex-2-enoyl-[acp] + H2O (EC 4.2.1.59; RXN-9520)
   enzyme: 3-hydroxyacyl-[acyl-carrier-protein] dehydratase, encoded by Zm00001eb348600, Zm00001eb281830, Zm00001eb170970
7. a (2E)-hex-2-enoyl-[acp] + NADPH + H+ => a hexanoyl-[acp] + NADP+ (EC 1.3.1.39, 1.3.1.10; RXN-9521)
   enzyme: enoyl-[acyl-carrier-protein] reductase (NADPH, Re-specific), encoded by Zm00001eb171040
8. a hexanoyl-[acp] + malonyl-CoA + H+ => a 3-oxooctanoyl-[acp] + CO2 + coenzyme A (EC 2.3.1.86; RXN-9650)
   no enzyme is linked to this step in the database
9. a 3-oxooctanoyl-[acp] + NADPH + H+ => a (3R)-3-hydroxyoctanoyl-[acp] + NADP+ (EC 1.1.1.100; RXN-9524)
   enzyme: 3-oxoacyl-[acyl-carrier-protein] reductase, encoded by Zm00001eb420880, Zm00001eb387330, Zm00001eb378920, Zm00001eb243890, Zm00001eb241560, Zm00001eb086000, Zm00001eb035040
10. a (3R)-3-hydroxyoctanoyl-[acp] => a (2E)-oct-2-enoyl-[acp] + H2O (EC 4.2.1.59; 4.2.1.59-RXN)
   enzyme: 3-hydroxyacyl-[acyl-carrier-protein] dehydratase, encoded by Zm00001eb348600, Zm00001eb281830, Zm00001eb170970
11. a (2E)-oct-2-enoyl-[acp] + NADPH + H+ => an octanoyl-[acp] + NADP+ (EC 1.3.1.39, 1.3.1.10; RXN-9526)
   enzyme: enoyl-[acyl-carrier-protein] reductase (NADPH, Re-specific), encoded by Zm00001eb171040
12. an octanoyl-[acp] + malonyl-CoA + H+ => a 3-oxodecanoyl-[acp] + CO2 + coenzyme A (EC 2.3.1.86; RXN-9651)
   no enzyme is linked to this step in the database
13. a 3-oxodecanoyl-[acp] + NADPH + H+ => a (3R)-3-hydroxydecanoyl-[acp] + NADP+ (EC 1.1.1.100; RXN-9528)
   enzyme: 3-oxoacyl-[acyl-carrier-protein] reductase, encoded by Zm00001eb420880, Zm00001eb387330, Zm00001eb378920, Zm00001eb243890, Zm00001eb241560, Zm00001eb086000, Zm00001eb035040
14. a (3R)-3-hydroxydecanoyl-[acp] => a (2E)-dec-2-enoyl-[acp] + H2O (EC 4.2.1.59; RXN-9655)
   enzyme: 3-hydroxyacyl-[acyl-carrier-protein] dehydratase, encoded by Zm00001eb348600, Zm00001eb281830, Zm00001eb170970
15. a (2E)-dec-2-enoyl-[acp] + NADPH + H+ => a decanoyl-[acp] + NADP+ (EC 1.3.1.104, 1.3.1.10, 1.3.1.39; RXN-9530)
   enzyme: enoyl-[acyl-carrier-protein] reductase, encoded by Zm00001eb171040
16. a decanoyl-[acp] + malonyl-CoA + H+ => a 3-oxododecanoyl-[acp] + CO2 + coenzyme A (EC 2.3.1.86; RXN-9652)
   no enzyme is linked to this step in the database
17. a 3-oxododecanoyl-[acp] + NADPH + H+ => a (3R)-3-hydroxydodecanoyl-[acp] + NADP+ (EC 1.1.1.100; RXN-9532)
   enzyme: 3-oxoacyl-[acyl-carrier-protein] reductase, encoded by Zm00001eb420880, Zm00001eb387330, Zm00001eb378920, Zm00001eb243890, Zm00001eb241560, Zm00001eb086000, Zm00001eb035040
18. a (3R)-3-hydroxydodecanoyl-[acp] => a (2E)-dodec-2-enoyl-[acp] + H2O (EC 4.2.1.59; RXN-9533)
   enzyme: 3-hydroxyacyl-[acyl-carrier-protein] dehydratase, encoded by Zm00001eb348600, Zm00001eb281830, Zm00001eb170970
19. a (2E)-dodec-2-enoyl-[acp] + NADPH + H+ => a dodecanoyl-[acp] + NADP+ (EC 1.3.1.104, 1.3.1.10, 1.3.1.39; RXN-9534)
   enzyme: enoyl-[acyl-carrier-protein] reductase, encoded by Zm00001eb171040
20. a dodecanoyl-[acp] + malonyl-CoA + H+ => a 3-oxotetradecanoyl-[acp] + CO2 + coenzyme A (EC 2.3.1.86; RXN-9653)
   no enzyme is linked to this step in the database
21. a 3-oxotetradecanoyl-[acp] + NADPH + H+ => a (3R)-3-hydroxytetradecanoyl-[acp] + NADP+ (EC 1.1.1.100; RXN-9536)
   enzyme: 3-oxoacyl-[acyl-carrier-protein] reductase, encoded by Zm00001eb420880, Zm00001eb387330, Zm00001eb378920, Zm00001eb243890, Zm00001eb241560, Zm00001eb086000, Zm00001eb035040
22. a (3R)-3-hydroxytetradecanoyl-[acp] => a (2E)-tetradec-2-enoyl-[acp] + H2O (EC 4.2.1.59; RXN-9537)
   enzyme: 3-hydroxyacyl-[acyl-carrier-protein] dehydratase, encoded by Zm00001eb348600, Zm00001eb281830, Zm00001eb170970
23. a (2E)-tetradec-2-enoyl-[acp] + NADPH + H+ => a myristoyl-[acp] + NADP+ (EC 1.3.1.104, 1.3.1.10, 1.3.1.39; RXN-9538)
   enzyme: enoyl-[acyl-carrier-protein] reductase, encoded by Zm00001eb171040
24. a myristoyl-[acp] + H2O => a soluble [acyl-carrier protein] + tetradecanoate + H+ (EC 3.1.2.14; RXN-10727; location: plastid stroma, cytosol)
   enzyme: oleoyl-[acyl-carrier-protein] hydrolase, encoded by Zm00001eb317680, Zm00001eb249670, Zm00001eb249640, Zm00001eb102360, Zm00001eb074540
   enzyme: myristoyl-ACP hydrolase activity, encoded by Zm00001eb149570
25. a dodecanoyl-[acp] + H2O => a soluble [acyl-carrier protein] + laurate + H+ (EC 3.1.2.21; 3.1.2.21-RXN)
   enzyme: dodecanoyl-[acyl-carrier-protein] hydrolase, encoded by Zm00001eb317680, Zm00001eb249670, Zm00001eb249640, Zm00001eb149570, Zm00001eb102360, Zm00001eb074540
   follows step 19

Genes (17): Zm00001eb420880, Zm00001eb387330, Zm00001eb378920, Zm00001eb243890, Zm00001eb241560, Zm00001eb086000, Zm00001eb035040, Zm00001eb348600, Zm00001eb281830, Zm00001eb170970, Zm00001eb171040, Zm00001eb317680, Zm00001eb249670, Zm00001eb249640, Zm00001eb149570, Zm00001eb102360, Zm00001eb074540
